Thiamine diphosphate biosynthesis in Dyella japonica A8

Class: Cofactor biosynthesis. Proteins placed by automatic annotation (unreviewed entries).

Sub-pathway: thiamine phosphate from 4-amino-2-methyl-5-diphosphomethylpyrimidine and 4-methyl-5-(2-phosphoethyl)-thiazole
Step 1 of 1: thiamine phosphate synthase (EC 2.5.1.3). Genes: thiE (HY57_00015, A0A075JW98)
  2-(2-carboxy-4-methylthiazol-5-yl)ethyl phosphate + 4-amino-2-methyl-5-(diphosphooxymethyl)pyrimidine + 2 H(+) = thiamine phosphate + CO2 + diphosphate [RHEA:47848]
  4-methyl-5-(2-phosphooxyethyl)-thiazole + 4-amino-2-methyl-5-(diphosphooxymethyl)pyrimidine + H(+) = thiamine phosphate + diphosphate [RHEA:22328]
  2-[(2R,5Z)-2-carboxy-4-methylthiazol-5(2H)-ylidene]ethyl phosphate + 4-amino-2-methyl-5-(diphosphooxymethyl)pyrimidine + 2 H(+) = thiamine phosphate + CO2 + diphosphate [RHEA:47844]

Sub-pathway: thiamine diphosphate from thiamine phosphate
Step 1 of 1: thiamine-phosphate kinase (EC 2.7.4.16). Genes: thiL (HY57_19460, A0A075K4X5)
  thiamine phosphate + ATP = thiamine diphosphate + ADP [RHEA:15913]

Not placed at a step:
Member: phosphomethylpyrimidine synthase (EC 4.1.99.17). Genes: thiC (HY57_00115, A0A075JWB7)
  5-amino-1-(5-phospho-beta-D-ribosyl)imidazole + S-adenosyl-L-methionine = 4-amino-2-methyl-5-(phosphooxymethyl)pyrimidine + CO + 5'-deoxyadenosine + formate + L-methionine + 3 H(+) [RHEA:24840]
Member: thiazole synthase (EC 2.8.1.10). Genes: thiG (HY57_06065, A0A075JXP2)
  [ThiS sulfur-carrier protein]-C-terminal-Gly-aminoethanethioate + 2-iminoacetate + 1-deoxy-D-xylulose 5-phosphate = [ThiS sulfur-carrier protein]-C-terminal Gly-Gly + 2-[(2R,5Z)-2-carboxy-4-methylthiazol-5(2H)-ylidene]ethyl phosphate + 2 H2O + H(+) [RHEA:26297]
Other members. Genes: HY57_17625 (A0A075K5H3)
